AGORA2 Prevotella shahii JCM 12083: Phenylalanine metabolism
Organism: Prevotella shahii JCM 12083
11 reactions and 10 genes.
Reactions are grouped by the subsystem they have in other AGORA2 strains.

1. 3-deoxy-D-arabino-heptulosonate 7-phosphate synthetase (DDPA), EC 4.1.2.15
   D-Erythrose 4-phosphate + H2O + Phosphoenolpyruvate → 2-Dehydro-3-deoxy-D-arabino-heptonate 7-phosphate + phosphate  (cytoplasm)
   Genes: unknown gene and (g.242275.CDS.2151 or g.242275.CDS.2140) and unknown gene
   MetaNetX MNXR1486

2. 3-dehydroquinate synthase (DHQS), EC 4.2.3.4
   2-Dehydro-3-deoxy-D-arabino-heptonate 7-phosphate → 3-Dehydroquinate + phosphate  (cytoplasm)
   Genes: g.242275.CDS.2270
   MetaNetX MNXR1594

3. 3-dehydroquinate dehydratase, irreversible (DHQTi), EC 4.2.1.10
   3-Dehydroquinate → 3-Dehydroshikimate + H2O  (cytoplasm)
   Genes: g.242275.CDS.3053
   MetaNetX MNXR55233

4. shikimate dehydrogenase (SHK3Dr), EC 1.1.1.25
   3-Dehydroshikimate + H+ + NADPH ⇌ NADP+ + Shikimate  (cytoplasm)
   Genes: g.242275.CDS.2624
   MetaNetX MNXR55917

5. shikimate kinase (SHKK), EC 2.7.1.71
   ATP + Shikimate → ADP + H+ + Shikimate 5-phosphate  (cytoplasm)
   Genes: g.242275.CDS.1901
   MetaNetX MNXR4842

6. 3-phosphoshikimate 1-carboxyvinyltransferase (PSCVT), EC 2.5.1.19
   Phosphoenolpyruvate + Shikimate 5-phosphate ⇌ 5-O-(1-Carboxyvinyl)-3-phosphoshikimate + phosphate  (cytoplasm)
   Genes: g.242275.CDS.1459
   MetaNetX MNXR4464

7. chorismate synthase (CHORS), EC 4.2.3.5
   5-O-(1-Carboxyvinyl)-3-phosphoshikimate → chorismate + phosphate  (cytoplasm)
   Genes: g.242275.CDS.232
   MetaNetX MNXR1160

8. chorismate mutase (CHORM), EC 5.4.99.5
   chorismate → Prephenate  (cytoplasm)
   MetaNetX MNXR1159

9. L-arogenate:2-oxoglutarate aminotransferase (LARGNAT), EC 2.6.1.57
   L-Arogenate + Oxaloacetate ⇌ L-aspartate + Prephenate  (cytoplasm)
   Genes: g.242275.CDS.2145
   MetaNetX MNXR8691

10. prephenate dehydratase (PPNDH), EC 4.2.1.51
   H+ + Prephenate → CO2 + H2O + keto-phenylpyruvate  (cytoplasm)
   Genes: g.242275.CDS.2475
   MetaNetX MNXR4404

11. Phenylalanine Transaminase (PHETA1), EC 2.6.1.1, 2.6.1.42, 2.6.1.5, 2.6.1.57, 2.6.1.58, 2.6.1.9
   2-Oxoglutarate + L-phenylalanine ⇌ L-glutamate + keto-phenylpyruvate  (cytoplasm)
   Genes: g.242275.CDS.2145
   Rhea 25155; KEGG R00694; MetaNetX MNXR102631

Genes: g.242275.CDS.232, g.242275.CDS.2151, g.242275.CDS.2140, g.242275.CDS.2270, g.242275.CDS.3053, g.242275.CDS.2145, g.242275.CDS.2475, g.242275.CDS.1459, g.242275.CDS.2624, g.242275.CDS.1901